Organism: Myotis myotis. Proteins placed by automatic annotation (unreviewed entries).

Member: N-acylneuraminate cytidylyltransferase (EC 2.7.7.43). Genes: mMyoMyo1_003025 (A0A7J7Z121)
  an N-acylneuraminate + CTP = a CMP-N-acyl-beta-neuraminate + diphosphate [RHEA:11344]

Pathway: N-acetylneuraminate metabolism (amino-sugar metabolism) in Myotis myotis.
